UMP biosynthesis via salvage pathway in Salix brachista

Class: Pyrimidine metabolism. Proteins placed by automatic annotation (unreviewed entries).

Other members. Genes: DKX38_026934 (A0A5N5JCK3), DKX38_026908 (A0A5N5JEQ7), DKX38_025270 (A0A5N5JNH8)
